Carbohydrate-active enzymes of one genome, by CAZy family (locus or protein name [GenBank protein]).
Glycoside Hydrolases (GH) in 15 proteins; GlycosylTransferases (GT) in 49 proteins; Carbohydrate Esterases (CE) in 1 proteins; Carbohydrate-Binding Modules (CBM) in 6 proteins

GH3
  LIICT_06635 [XMX59108.1]
GH5
  LIICT_17670 [XMX61237.1]
GH13
  LIICT_10865 [XMX59928.1]
GH18
  LIICT_08090 [XMX59389.1]
  LIICT_14475 [XMX60625.1]
GH23
  LIICT_17960 [XMX61294.1]
  LIICT_13485 [XMX60431.1]
GH25
  LIICT_05000 [XMX58787.1]
GH31
  LIICT_05220 [XMX58831.1]
GH36
  LIICT_05330 [XMX58853.1]
GH42
  LIICT_00170 [XMX57869.1]
GH102
  LIICT_15190 [XMX60755.1]
GH171
  LIICT_08895 [XMX59548.1]
  LIICT_14425 [XMX60616.1]
GHnc
  LIICT_16400 [XMX60989.1]
GT2
  LIICT_09100 [XMX59587.1]
  LIICT_04790 [XMX58747.1]
  LIICT_10035 [XMX59766.1]
  LIICT_10065 [XMX59772.1]
  LIICT_10025 [XMX59764.1]
  LIICT_14060 [XMX60545.1]
  LIICT_09015 [XMX59570.1]
  LIICT_14125 [XMX60558.1]
  LIICT_08615 [XMX59494.1]
  LIICT_10325 [XMX59822.1]
  LIICT_10060 [XMX59771.1]
  LIICT_06100 [XMX59005.1]
  LIICT_10030 [XMX59765.1]
  LIICT_05115 [XMX58810.1]
  LIICT_02170 [XMX58249.1]
  LIICT_10170 [XMX59792.1]
  LIICT_10070 [XMX59773.1]
GT4
  LIICT_07660 [XMX59305.1]
  LIICT_02785 [XMX58368.1]
  LIICT_00995 [XMX58026.1]
  LIICT_17520 [XMX61207.1]
  LIICT_10115 [XMX59782.1]
  LIICT_01005 [XMX58028.1]
  LIICT_08255 [XMX59422.1]
  LIICT_16290 [XMX60968.1]
  LIICT_10135 [XMX59786.1]
  LIICT_02945 [XMX58397.1]
  LIICT_01000 [XMX58027.1]
GT9
  LIICT_06185 [XMX59022.1]
  LIICT_08250 [XMX59421.1]
GT19
  LIICT_12290 (LpxB) [XMX60203.1]
GT26
  LIICT_09035 [XMX59574.1]
GT28
  LIICT_08795 [XMX59528.1]
GT30
  LIICT_10825 (WaaA) [XMX59921.1]
GT51
  LIICT_02570 [XMX58327.1]
  LIICT_12485 [XMX60239.1]
  LIICT_15305 [XMX60778.1]
  LIICT_08185 (PbpC) [XMX59408.1]
  LIICT_11775 [XMX60104.1]
  LIICT_12615 [XMX60263.1]
GT89
  LIICT_17015 [XMX61107.1]
  LIICT_09080 [XMX59583.1]
GT119
  LIICT_05935 (MrdB) [XMX58972.1]
  LIICT_08800 [XMX59529.1]
GT121
  LIICT_08620 [XMX59495.1]
  LIICT_08260 [XMX59423.1]
GTnc
  LIICT_10085 [XMX59776.1]
  LIICT_10095 [XMX59778.1]
  LIICT_17515 [XMX61206.1]
CE11
  LIICT_07690 (LpxC) [XMX59311.1]
CBM50
  LIICT_01315 [XMX58084.1]
  LIICT_16095 [XMX60933.1]
  LIICT_04695 [XMX58729.1]
  LIICT_07375 [XMX59249.1]
CBM50+CBM50
  LIICT_12495 [XMX60241.1]
CBMnc
  LIICT_09395 [XMX59642.1]

The entry described above is Leptospira interrogans RGA.